Organism: Populus trichocarpa
Source: PlantRegMap
Method: promoter scan with the factor's binding motif, no further support

Genes with the motif in their promoter (202):
Potri.001G176000, Potri.016G093400, Potri.015G043700, Potri.009G038500, Potri.001G064500, Potri.002G057400, Potri.013G010800, Potri.013G076700, Potri.016G064800, Potri.011G056100, Potri.012G094200, Potri.012G039100, Potri.007G131800, Potri.001G015500, Potri.001G248400, Potri.003G102400, Potri.017G007800, Potri.002G056900, Potri.001G463300, Potri.019G035500, Potri.008G195800, Potri.016G141800, Potri.006G234600, Potri.008G115700, Potri.005G121500,
Potri.014G108200, Potri.019G038000, Potri.003G046400, Potri.010G031800, Potri.005G232500, Potri.004G207500, Potri.001G091000, Potri.007G030600, Potri.004G047500, Potri.002G105400, Potri.014G169200, Potri.008G201300, Potri.012G006800, Potri.001G407600, Potri.001G075800, Potri.011G104900, Potri.014G042600, Potri.006G149400, Potri.006G268300, Potri.T005500, Potri.T170100, Potri.009G007700, Potri.006G202600, Potri.002G113400, Potri.019G107400,
Potri.018G002500, Potri.015G099600, Potri.008G142200, Potri.005G101100, Potri.003G102600, Potri.001G401200, Potri.006G185000, Potri.015G128800, Potri.005G084400, Potri.006G266100, Potri.002G024400, Potri.010G125800, Potri.008G221000, Potri.004G022000, Potri.001G001000, Potri.019G059200, Potri.005G010700, Potri.005G100000, Potri.002G125800, Potri.009G092100, Potri.014G015100, Potri.013G151600, Potri.017G044800, Potri.012G127200, Potri.011G133200,
Potri.T005400, Potri.004G129800, Potri.013G106500, Potri.015G117200, Potri.003G163900, Potri.014G117100, Potri.006G065900, Potri.016G033000, Potri.019G089600, Potri.012G003100, Potri.007G060700, Potri.015G135900, Potri.004G115400, Potri.002G027300, Potri.003G130400, Potri.014G169300, Potri.007G139800, Potri.009G058100, Potri.001G349400, Potri.005G010600, Potri.001G407400, Potri.005G028200, Potri.015G086300, Potri.001G404400, Potri.018G123600,
Potri.001G248500, Potri.T175600, Potri.001G467400, Potri.011G036100, Potri.006G017100, Potri.006G280000, Potri.017G093500, Potri.016G072100, Potri.003G139900, Potri.006G026900, Potri.011G053300, Potri.006G208200, Potri.012G088500, Potri.007G142300, Potri.011G064100, Potri.006G091500, Potri.018G026400, Potri.004G180000, Potri.001G380400, Potri.015G100500, Potri.016G064300, Potri.017G054800, Potri.010G052000, Potri.015G027900, Potri.012G116800,
Potri.002G182000, Potri.013G026200, Potri.015G014200, Potri.008G132400, Potri.012G133700, Potri.014G042500, Potri.016G066400, Potri.003G138100, Potri.012G109000, Potri.004G021900, Potri.001G235900, Potri.003G204000, Potri.007G106800, Potri.004G044300, Potri.004G219000, Potri.006G067200, Potri.013G006900, Potri.010G035700, Potri.011G021400, Potri.001G280000, Potri.005G054900, Potri.015G081900, Potri.009G069800, Potri.008G105800, Potri.017G074100,
Potri.013G071100, Potri.006G076600, Potri.002G123700, Potri.013G090900, Potri.015G144900, Potri.001G390600, Potri.016G131700, Potri.017G032100, Potri.004G001600, Potri.018G075800, Potri.017G014200, Potri.017G076000, Potri.017G048200, Potri.014G188300, Potri.015G014700, Potri.002G055800, Potri.010G115200, Potri.005G109900, Potri.005G092500, Potri.013G057000, Potri.003G153300, Potri.005G159000, Potri.019G072700, Potri.006G241000, Potri.006G111400,
Potri.010G055000, Potri.018G065000, Potri.008G226600, Potri.009G023400, Potri.004G151600, Potri.018G082400, Potri.001G239100, Potri.001G004000, Potri.002G244700, Potri.016G098800, Potri.003G123300, Potri.009G000100, Potri.001G406500, Potri.001G148500, Potri.013G106300, Potri.006G128400, Potri.002G003500, Potri.001G237600, Potri.002G198700, Potri.012G042800, Potri.012G013400, Potri.014G077300, Potri.013G076400, Potri.004G042400, Potri.015G138500,
Potri.018G140000, Potri.004G141500

Regulon: Potri.014G066700 targets
